3,8-divinyl-chlorophyllide a biosynthesis I (aerobic, light-dependent)

Organism: Zea mays CML247
Source: MaizeGDB_E2P2_CML247 E2P2 pathway table (computationally predicted pathway/genome database)

Identifier: CHLOROPHYLL-SYN
Synonyms: light-dependent aerobic 3,8-divinyl-chlorophyllide a biosynthesis I; light-dependent aerobic chlorophyllide a biosynthesis I
Pathway class: Chlorophyllide a Biosynthesis
Linked pathways: chlorophyllide a -> chlorophyll a biosynthesis I; uroporphyrinogen-III -> tetrapyrrole biosynthesis I (from glutamate)
Evidence in the reference record: computational, experimental
References: PMID 1392602, 7889936, 20127142, 8616232

Summary (from the reference record of this pathway):
General Information: Chlorophyll is a green photosynthetic pigment found in photosynthetic plants, algae, and bacteria. Its name is derived from ancient Greek: chloros = green and phyllon = leaf. Chlorophyll absorbs mostly in the blue and, to a lesser extent, red portions of the electromagnetic spectrum, hence its intense green color. There are several variants of chlorophyll (for example, see chlorophyll cycle for the biosynthesis of chlorophyll b and bacteriochlorophyll a biosynthesis for the biosynthesis of bacteriochlorophyll a). T This pathway describes the formation of chlorophyllide a, an important intermediate in the biosynthesis of all chlorophylls. About This Pathway The biosynthetic pathway of chlorophylls begins with the condensation of eight molecules of 5-aminolevulinate (ALA, originating from L-glutamate) to uroporphyrinogen-III, the first cyclic tetrapyrrole (see tetrapyrrole biosynthesis I (from glutamate)). This compound is then sequentially converted to protoporphyrin IX, which is the branch-point intermediate to hemes and chlorophylls. The incorporation of Mg2+ into protoporphyrin IX occurs at the next step, resulting in the formation of Mg-protoporphyrin (MgP). A methyl transferase subsequently converts MgP into magnesium-protoporphyrin IX 13-monomethyl ester (MgPMME), which is the substrate for a cyclase reaction, involving molecular oxygen. The cyclase forms 3,8-divinyl protochlorophyllide a, an intermediate that contains a fifth ring (ring E), characteristic of all chlorophylls. Finally, a combined action by 3,8-divinyl protochlorophyllide a 8-vinyl-reductase (NADPH) and protochlorophyllide oxidoreductase results in the light-dependent formation of chlorophyllide a. This biosynthetic pathway, which occurs in all aerobic photosynthetic organisms, has been described through genetic analysis of bacterial mutants and in vitro reconstitution of individual reactions [PMID 9442890, 12242396, 14617630].

Reaction steps:
1. uroporphyrinogen-III + 4 H+ => coproporphyrinogen III + 4 CO2 (EC 4.1.1.37; UROGENDECARBOX-RXN)
   enzyme: uroporphyrinogen decarboxylase, encoded by Zm00023ab017040, Zm00023ab109800, Zm00023ab163880, Zm00023ab274090, Zm00023ab369360
2. coproporphyrinogen III + dioxygen + 2 H+ => protoporphyrinogen IX + 2 CO2 + 2 H2O (EC 1.3.3.3; RXN0-1461)
   enzyme: coproporphyrinogen oxidase, encoded by Zm00023ab073210, Zm00023ab443310
3. protoporphyrinogen IX + 3 dioxygen => protoporphyrin IX + 3 hydrogen peroxide (EC 1.3.3.4; PROTOPORGENOXI-RXN)
   enzyme: protoporphyrinogen oxidase, encoded by Zm00023ab080920, Zm00023ab342110
4. ATP + protoporphyrin IX + Mg2+ + H2O => 3 H+ + Mg-protoporphyrin + phosphate + ADP (EC 6.6.1.1; RXN1F-20)
   enzyme: magnesium chelatase, encoded by Zm00023ab068440, Zm00023ab218130, Zm00023ab419420, Zm00023ab446530
5. S-adenosyl-L-methionine + Mg-protoporphyrin => S-adenosyl-L-homocysteine + magnesium-protoporphyrin IX 13-monomethyl ester (EC 2.1.1.11; RXN-MG-PROTOPORPHYRIN-METHYLESTER-SYN)
   enzyme: magnesium protoporphyrin IX methyltransferase, encoded by Zm00023ab278250
6. magnesium-protoporphyrin IX 13-monomethyl ester + dioxygen + NADPH + H+ => 131-hydroxy-magnesium-protoporphyrin IX 13-monomethyl ester + NADP+ + H2O (EC 1.14.13.81; RXN-5282)
   no enzyme is linked to this step in the database
7. 131-hydroxy-magnesium-protoporphyrin IX 13-monomethyl ester + NADPH + H+ + dioxygen => 131-oxo-magnesium-protoporphyrin IX 13-monomethyl ester + NADP+ + 2 H2O (EC 1.14.13.81; RXN-5283)
   no enzyme is linked to this step in the database
8. 131-oxo-magnesium-protoporphyrin IX 13-monomethyl ester + dioxygen + NADPH => 3,8-divinyl protochlorophyllide a + NADP+ + 2 H2O (EC 1.14.13.81; RXN-5284)
   no enzyme is linked to this step in the database
9. 3,8-divinyl protochlorophyllide a + NADPH + H+ + hν => NADP+ + 3,8-divinyl chlorophyllide a (EC 1.3.1.33; RXN-5285)
   enzyme: protochlorophyllide reductase, encoded by Zm00023ab046470, Zm00023ab068140, Zm00023ab227030

Genes (17): Zm00023ab017040, Zm00023ab109800, Zm00023ab163880, Zm00023ab274090, Zm00023ab369360, Zm00023ab073210, Zm00023ab443310, Zm00023ab080920, Zm00023ab342110, Zm00023ab068440, Zm00023ab218130, Zm00023ab419420, Zm00023ab446530, Zm00023ab278250, Zm00023ab046470, Zm00023ab068140, Zm00023ab227030
